EMBL GEMs Halolactibacillus alkaliphilus CGMCC 1 6843, a genome-scale metabolic model of Halolactibacillus alkaliphilus CGMCC 1 6843: subsystems with one or two reactions
The model file names no subsystems; reactions are grouped by the subsystem or pathway that their identifiers have in BiGG, VMH, KEGG or MetaCyc, so a group may be only a fragment of its pathway.

PHAs Metabolism
- (R)-3-Hydroxyhexanoyl-[acyl-carrier protein] + CoA <=> Acyl carrier protein + (R)-Hydroxyhexanoyl-CoA in the cytosol. 3 Hydroxyacyl ACPCoA Transacylase, no gene assigned.
- 3-Oxohexanoyl-CoA + H+ + NADPH <=> NADP+ + (R)-Hydroxyhexanoyl-CoA in the cytosol. 3R  3 Hydroxyacyl CoANADP oxidoreductase (EC 1.1.1.36), no gene assigned.

Benzoate degradation
- CoA + 3-Oxoadipyl-CoA => Acetyl-CoA + Succinyl-CoA in the cytosol. 3-oxoadipyl-CoA thiolase (EC 2.3.1.174), encoded by WP_089800125.1.

Murein Biosynthesis
- N-Acetyl-D-mannosamine + H2O + Phosphoenolpyruvate => N-Acetylneuraminate + Phosphate in the cytosol. N-Acetylneuraminate pyruvate-lyase (EC 2.5.1.56), encoded by WP_089802102.1.

Vitamins & Cofactor Biosynthesis
- Acyl carrier protein + H2O => Apoprotein + H+ + Pantetheine 4'-phosphate in the cytosol. [acyl-carrier-protein] phosphodiesterase (EC 3.1.4.14), encoded by WP_089801949.1.

Propanoate metabolism
- ATP + CoA + Propionate (n-C3:0) => AMP + Propanoyl-CoA + Diphosphate in the cytosol. Acetyl-CoA synthase (propionate) (EC 6.2.1.17), encoded by WP_089801891.1.

Nucleotides
- DAMP + DATP <=> 2 DADP in the cytosol. Adenylate kinase (d form), encoded by WP_089801789.1.

Purine metabolism (De novo)
- 5-amino-1-(5-phospho-D-ribosyl)imidazole + ATP + CO2 + H2O => 5-amino-1-(5-phospho-D-ribosyl)imidazole-4-carboxylate + ADP + 2 H+ + Phosphate in the cytosol. Phosphoribosylaminoimidazole carboxylase  ATP dependent, encoded by WP_089802401.1 and WP_089802402.1.

TCA cycle
- NAD+ + Dihydrolipoamide => H+ + NADH + Lipoamide in the cytosol. Pyruvate dehydrogenase (dihydrolipoamide dehydrogenase) reversible (EC 1.8.1.4), encoded by WP_089800666.1 or WP_089802294.1 or WP_089802993.1.
- 2-Oxoglutarate + H+ + Lipoamide <=> CO2 + S Succinyldihydrolipoamide in the cytosol. Oxoglutarate dehydrogenase (lipoamide) (EC 1.2.4.2), no gene assigned.

Glycerolipid metabolism
- D-Glyceraldehyde + H+ + NADPH => Glycerol + NADP+ in the cytosol. Alcohol dehydrogenase  glycerol  NADP (EC 1.1.1.72), encoded by WP_089800516.1.
- ATP + Dihydroxyacetone => ADP + Dihydroxyacetone phosphate + H+ in the cytosol. Dihydroxyacetone kinase (EC 2.7.1.29), encoded by WP_089800498.1 or WP_089801682.1.

Phenylalanine, tyrosine and tryptophan biosynthesis
- Chorismate + Ammonium => Anthranilate + H+ + H2O + Pyruvate in the cytosol. Anthranilate synthase 2 (EC 4.1.3.27), encoded by WP_089802856.1 and WP_089802858.1.

ATP-driven transport
- ATP [cytosol] + H2O [cytosol] + L-Arginine [extracellular space] => ADP [cytosol] + L-Arginine [cytosol] + H+ [cytosol] + Phosphate [cytosol]. L-arginine transport via ABC system (EC 3.6.3.21), encoded by WP_089803276.1 and WP_089803278.1 and WP_089803280.1.
- ATP [cytosol] + H2O [cytosol] + Raffinose [extracellular space] => ADP [cytosol] + H+ [cytosol] + Phosphate [cytosol] + Raffinose [cytosol]. Raffinose transport via ABC system (import), no gene assigned.

Aromatic Compound degradation
- ATP + CoA + 4 H+ + Benzoate => AMP + Diphosphate + Benzoyl-CoA in the cytosol. Benzoate CoA ligase (EC 6.2.1.25), no gene assigned.
- CoA + 4 H+ + O-Succinylbenzoyl-CoA <=> Succinyl-CoA + Benzoyl-CoA in the cytosol. Benzoylsuccinyl-CoA thiolase, no gene assigned.

Cellulose Metabolism
- 2 H2O + Cellulose (n=6 repeating units) => 3 Cellobiose in the cytosol. Celluase, no gene assigned.

Alternate Carbon and Nitrogen source, Amines and Polyamines Metabolism
- H2O + Choline sulfate => Choline + H+ + Sulfate in the cytosol. CHOLINE-SULFATASE-RXN (EC 3.1.6.6), encoded by WP_089799253.1.

Folate biosynthesis
- Dihydroneopterin => Glycolaldehyde + 2 Amino 4 hydroxy 6 hydroxymethyl 7 8 dihydropteridine in the cytosol. Dihydroneopterin aldolase, encoded by WP_089803602.1.
- 4-Aminobenzoate + 2 Amino 4 hydroxy 6 hydroxymethyl 7 8 dihydropteridine => Dihydropteroate + H2O in the cytosol. Dihydropteroate synthase, encoded by WP_089803603.1.

Phenylacetyl-CoA pathway
- CoA + 2 H2O + 1,2-Dihydroxy-1,2-dihydrophenylacetyl-CoA => (3S)-3-Hydroxyadipyl-CoA + Acetyl-CoA + H+ + H2 in the cytosol. 1,2-Dihydroxy-1,2-dihydrophenylacetyl-CoA Hydratase/Isomerase/Ketothiolase complex, no gene assigned.

Riboflavin metabolism
- GTP + 3 H2O => Formate + 2 H+ + Diphosphate + 2 5 Diamino 6 hydroxy 4 5 phosphoribosylamino pyrimidine in the cytosol. GTP cyclohydrolase II, encoded by WP_089801089.1.
- H+ + H2O + 2 5 Diamino 6 hydroxy 4 5 phosphoribosylamino pyrimidine => 5-Amino-6-(5'-phosphoribosylamino)uracil + Ammonium in the cytosol. Diaminohydroxyphosphoribosylaminopyrimidine deaminase, encoded by WP_089801093.1.

Polyprenyl Metabolism
- Farnesyl diphosphate + 7 Isopentenyl diphosphate => 7 Diphosphate + All trans Decaprenyl diphosphate in the cytosol. Decaprenyl synthase (EC 2.5.1.91), no gene assigned.
- Isopentenyl diphosphate + All trans Decaprenyl diphosphate => Diphosphate + Undecaprenyl diphosphate in the cytosol. Undecaprenyl-diphosphate synthase, encoded by WP_089799631.1.

Fatty acid synthesis
- Dodecanoyl-ACP (n-C12:0ACP) + 2 H+ + Malonyl-[acyl-carrier protein] + NADPH => Acyl carrier protein + CO2 + H2O + NADP+ + Cis-tetradec-7-enoyl-[acyl-carrier protein] (n-C14:1) in the cytosol. Fatty acid biosynthesis (n-C14:1), no gene assigned.

Phosphate and sulfur
- O2 + Butanesulfonate + Flavin mononucleotide reduced => Butanal + FMN + H+ + H2O + Sulfite in the cytosol. FMN dependent monooxygenase  butanesulfonate, no gene assigned.

Galactose metabolism
- Alpha-D-Galactose 1-phosphate + H+ + UTP <=> Diphosphate + UDPgalactose in the cytosol. Galactose 1 phosphate uridylyltransferase (EC 2.7.7.64), encoded by WP_089802844.1.
- H2O + Raffinose => D-Galactose + Sucrose in the cytosol. Raffinose galactohydrolase (EC 3.2.1.22), encoded by WP_089800482.1.

Glycine, serine and threonine metabolism
- Glycine + H+ + Lipoylprotein => CO2 + S Aminomethyldihydrolipoylprotein in the cytosol. Glycine-cleavage complex (EC 1.4.4.2), no gene assigned.

One carbon pool by folate
- 5,6,7,8-Tetrahydrofolate + S Aminomethyldihydrolipoylprotein => 5,10-Methylenetetrahydrofolate + Ammonium + Dihydrolipolprotein in the cytosol. Glycine cleavage complex (EC 2.1.2.10), no gene assigned.

Glucan Metabolism
- 3 H2O + Beta-1,3/1,4-glucan (Barley, n=4, Glc beta1->3,4 Glc) => 4 D-Glucose in the cytosol. Glucan hydrolysis by beta-1,4- and beta-1,3 glucosidase, encoded by WP_089800530.1 or WP_089801324.1 or WP_089803482.1.
- 5 H2O + Beta-1,3/1,4-glucan (Barley, n=6, Glc beta1->3,4 Glc) => 6 D-Glucose in the cytosol. Glucan hydrolysis by beta-1,4- and beta-1,3 glucosidase, encoded by WP_089800530.1 or WP_089801324.1 or WP_089803482.1.

Glyoxylate and dicarboxylate metabolism
- Glycolate + O2 => Glyoxylate + Hydrogen peroxide in the cytosol. Glycolate oxidase (EC 1.1.3.15), no gene assigned.
- Glyoxylate + H2O + O2 => H+ + Hydrogen peroxide + Oxalate in the cytosol. Glyoxylate dehydrogenase (EC 1.2.3.5), encoded by WP_089803118.1.

Glutathione metabolism
- 2 Reduced glutathione + Hydrogen peroxide => Oxidized glutathione + 2 H2O in the cytosol. Glutathione peridoxase (EC 1.11.1.9), encoded by WP_089802483.1.

Central Metabolism
- Myo-Inositol + NAD+ => H+ + NADH + 2-Inosose in the cytosol. Inositol 2-dehydrogenase (EC 1.1.1.18), encoded by WP_089802689.1 or WP_089803396.1.
- 2-Oxoglutarate + CoA + Ferredoxin (oxidized form 4:2) => CO2 + H+ + Succinyl-CoA + Ferredoxin (reduced form 4:2) in the cytosol. 2-ketoglutarate ferredoxin oxidoreductase, no gene assigned.

Murein Recycling
- L-alanine-L-glutamate + H2O => L-Alanine + L-Glutamate in the cytosol. L-alanyl-gamma-L-glutamate peptidase (EC 3.4.13.18), encoded by WP_089800652.1.

Laminarine Metabolism
- H2O + Laminaribiose => 2 D-Glucose in the cytosol. Laminaribiase, encoded by WP_089800530.1 or WP_089803482.1.
- 14 H2O + Laminarin (n=30 repeat units, beta -1,3 glc) => 15 Laminaribiose in the extracellular space. Laminarinase (extracellular), encoded by WP_089801324.1.

Photosynthesis
- H+ + NADPH + 0.5 O2 => H2O + NADP+ in the cytosol. Mehler reaction (EC 1.6.3.2), encoded by WP_089802193.1.

Sulfur metabolism
- 3 H2O + 3 NADP+ + Methanethiol <=> 4 H+ + Methanesulfonate + 3 NADPH in the cytosol. Metanesulfonate reductase  NADPH2 (EC 1.8.2.2), no gene assigned.
- 2 Reduced glutathione + Thiosulfate <=> Oxidized glutathione + Hydrogen sulfide + Sulfite in the cytosol. Thiosulfate Reductase (EC 2.8.1.3), no gene assigned.

Biomass and maintenance functions
- ATP + H2O => ADP + H+ + Phosphate in the cytosol. Nucleoside-triphosphatase (ATP) (EC 3.6.4.9), encoded by WP_089799479.1 or WP_089800823.1 or WP_089803608.1.
- ATP + H2O => ADP + H+ + Phosphate in the cytosol. ATP maintenance requirement (EC 3.6.1.15, 3.6.1.3, 3.6.1.5), spontaneous (no gene).

Nitrite metabolism
- Nitrate + Reduced thioredoxin => H2O + Nitrite + Oxidized thioredoxin in the cytosol. NTRARz, encoded by WP_089799882.1.

Phenylalanine metabolism
- H2 + O2 + Phenylacetyl-CoA => 1,2-Dihydroxy-1,2-dihydrophenylacetyl-CoA in the cytosol. Phenylacetyl-CoA oxygenase/reductase, no gene assigned.

Respiration
- ATP + Diphosphate => ADP + Inorganic triphosphate in the cytosol. Polyphosphate kinase, encoded by WP_089803151.1.

Vitamins and Cofactor Biosynthesis
- D-4'-Phosphopantothenate + CTP + L-Cysteine => N-((R)-4-Phosphopantothenoyl)-L-cysteine + CDP + H+ + Phosphate in the cytosol. Phosphopantothenate-cysteine ligase (EC 6.3.2.5), encoded by WP_089799467.1.

Putative Transporters
- H+ [extracellular space] + Phenylpropanoate [extracellular space] <=> H+ [cytosol] + Phenylpropanoate [cytosol]. 3-phenylpropionate transport via proton symport, reversible, encoded by WP_089799749.1.

Starch metabolism
- 399 H2O + Pullulan (n=1200 repeat units, alpha-1,4 and alph-1,6 bounds) => 400 Maltotriose in the extracellular space. Pullulane hydrolysis by alpha-1,6 pullulanase and ?, encoded by WP_089803627.1.

Raffinose Metabolism
- H2O + Raffinose => D-Fructose + Melibiose in the cytosol. Raffinose hydrolyzing enzyme (EC 3.2.1.26), encoded by WP_089801527.1.

Secondary transporters
- H+ [extracellular space] + D-Sorbitol [extracellular space] => H+ [cytosol] + D-Sorbitol [cytosol]. D sorbitol transport in via proton symport, encoded by WP_089802086.1.

Alanine, aspartate and glutamate metabolism
- Pyruvate + L-Serine <=> L-Alanine + Hydroxypyruvate in the cytosol. Serine-pyruvate aminotransferase (EC 2.6.1.51), no gene assigned.

Oxidoreduction of electron transfer metabolites
- H+ + NADPH + Succinyl-CoA <=> CoA + NADP+ + Succinic semialdehyde in the cytosol. Succinyl-coA reductase (NADPH) (EC 1.2.1.76), no gene assigned.

FUM transport
- Succinate [cytosol] + Fumarate [extracellular space] <=> Fumarate [cytosol] + Succinate [extracellular space]. Succinate:fumarate antiporter, encoded by WP_089802795.1.

Cofactor and Prosthetic Group Metabolism
- Hydrogen peroxide + Reduced thioredoxin => 2 H2O + Oxidized thioredoxin in the cytosol. Hydrogen peroxide reductase (thioredoxin) (EC 1.11.1.16), encoded by WP_089802567.1 and WP_089803621.1.

Thiamine metabolism
- H2O + Thiamin => 4-Amino-5-hydroxymethyl-2-methylpyrimidine + 4-Methyl-5-(2-hydroxyethyl)-thiazole + H+ in the cytosol. Thiaminase (EC 3.5.99.2), encoded by WP_089800103.1.

Tryptophan metabolism
- 2-Oxoglutarate + L-Tryptophan <=> L-Glutamate + Indolepyruvate in the cytosol. Tryptophan transaminase (EC 2.6.1.27), encoded by WP_089799763.1 or WP_089803108.1 or WP_089803676.1.

Aminosugar metabolism
- H2O + UDP-N-acetyl-D-glucosamine => N-Acetyl-D-mannosamine + H+ + UDP in the cytosol. UDP-N-acetyl-D-glucosamine 2-epimerase (Hydrolysis) (EC 5.1.3.7), encoded by WP_089802101.1 or WP_089803053.1.